Chorismate biosynthesis in Novosphingobium flavum

Class: Metabolic intermediate biosynthesis. Proteins placed by automatic annotation (unreviewed entries).

Sub-pathway: chorismate from D-erythrose 4-phosphate and phosphoenolpyruvate
Step 2 of 7: 3-dehydroquinate synthase (EC 4.2.3.4). Genes: aroB (H7F51_01145, A0A7X1FPQ5)
  7-phospho-2-dehydro-3-deoxy-D-arabino-heptonate = 3-dehydroquinate + phosphate [RHEA:21968]
Step 3 of 7: 3-dehydroquinate dehydratase (EC 4.2.1.10). Genes: aroQ (H7F51_10165, A0A7X1FS78), aroQ (H7F51_10175, A0A7X1KLR7)
  3-dehydroquinate = 3-dehydroshikimate + H2O [RHEA:21096]
Step 4 of 7: shikimate dehydrogenase (NADP(+)) (EC 1.1.1.25). Genes: aroE (H7F51_03330, A0A7X1FPG9)
  shikimate + NADP(+) = 3-dehydroshikimate + NADPH + H(+) [RHEA:17737]
Step 5 of 7: shikimate kinase (EC 2.7.1.71). Genes: aroK (H7F51_01150, A0A7X1FNS6)
  shikimate + ATP = 3-phosphoshikimate + ADP + H(+) [RHEA:13121]
Step 6 of 7: 3-phosphoshikimate 1-carboxyvinyltransferase (EC 2.5.1.19). Genes: aroA (H7F51_17820, A0A7X1KNI2)
  3-phosphoshikimate + phosphoenolpyruvate = 5-O-(1-carboxyvinyl)-3-phosphoshikimate + phosphate [RHEA:21256]
Step 7 of 7: chorismate synthase (EC 4.2.3.5). Genes: aroC (H7F51_15600, A0A7X1KN16)
  5-O-(1-carboxyvinyl)-3-phosphoshikimate = chorismate + phosphate [RHEA:21020]
